Pathway: Glycerophospholipid metabolism - Streptomyces luteireticuli
KEGG pathway slua00564
Organism: Streptomyces luteireticuli (Prokaryotes > Bacteria > Actinomycetota > Streptomyces)
Genes are placed on KEGG's reference pathway by orthology. The organism may not use every step.
Class: Metabolism > Lipid metabolism

Phosphatidylethanolamine (PE) biosynthesis, PA => PS => PE (module M00093, complete in this genome):
Step 1: Phosphatidate => CDP-diacylglycerol. CTP + Phosphatidate <=> Diphosphate + CDP-diacylglycerol (R01799, EC 2.7.7.41). Catalysed by phosphatidate cytidylyltransferase: AB8735_27045.
Step 2: CDP-diacylglycerol => Phosphatidylserine. CDP-diacylglycerol + L-Serine <=> CMP + Phosphatidylserine (R01800, EC 2.7.8.8). Catalysed by CDP-diacylglycerol---serine O-phosphatidyltransferase: pssA (AB8735_29720).
Step 3: Phosphatidylserine => Phosphatidylethanolamine. Phosphatidylserine <=> Phosphatidylethanolamine + CO2 (R02055, EC 4.1.1.65). Catalysed by phosphatidylserine decarboxylase: AB8735_28015, AB8735_28020, AB8735_29725.

Further reactions:
* 1,2-Diacyl-sn-glycerol => Phosphatidate. ATP + 1,2-Diacyl-sn-glycerol <=> ADP + Phosphatidate (R02240, EC 2.7.1.107). Catalysed by diacylglycerol kinase (ATP): AB8735_08960.
* Phosphatidylcholine => Choline phosphate + 1,2-Diacyl-sn-glycerol. Phosphatidylcholine + H2O <=> 1,2-Diacyl-sn-glycerol + Choline phosphate (R01312, EC 3.1.4.3). Catalysed by phospholipase C: AB8735_00730, AB8735_18160, AB8735_28625, AB8735_32080.
* sn-Glycero-3-phosphocholine => sn-Glycerol 3-phosphate + Choline. sn-Glycero-3-phosphocholine + H2O <=> Choline + sn-Glycerol 3-phosphate (R01030, EC 3.1.4.46). Catalysed by glycerophosphoryl diester phosphodiesterase: AB8735_08525, AB8735_10525, AB8735_20010, AB8735_27115.
* sn-Glycerol 3-phosphate <=> Glycerone phosphate. sn-Glycerol 3-phosphate + NAD+ <=> Glycerone phosphate + NADH + H+ (R00842, EC 1.1.1.94). Catalysed by glycerol-3-phosphate dehydrogenase (NAD(P)+): AB8735_26770.
* 1-Acyl-sn-glycerol 3-phosphate => Phosphatidate. Phosphatidate + CoA <=> 1-Acyl-sn-glycerol 3-phosphate + Acyl-CoA (R02241, EC 2.3.1.51). Catalysed by 1-acyl-sn-glycerol-3-phosphate acyltransferase: AB8735_08530, AB8735_09605, AB8735_11185.
* Glycerone phosphate => sn-Glycerol 1-phosphate. sn-Glycerol 1-phosphate + NAD+ <=> Glycerone phosphate + NADH + H+ (R05679, EC 1.1.1.261). Catalysed by glycerol-1-phosphate dehydrogenase [NAD(P)+]: AB8735_30380.
* 3-(O-Geranylgeranyl)-sn-glycerol 1-phosphate => 2,3-Bis-(O-geranylgeranyl)-sn-glycerol 1-phosphate. Geranylgeranyl diphosphate + 3-(O-Geranylgeranyl)-sn-glycerol 1-phosphate <=> Diphosphate + 2,3-Bis-(O-geranylgeranyl)-sn-glycerol 1-phosphate (R04520, EC 2.5.1.42). Catalysed by geranylgeranylglycerol-phosphate geranylgeranyltransferase: AB8735_02625.
* Glycerone phosphate => sn-Glycerol 1-phosphate. sn-Glycerol 1-phosphate + NADP+ <=> Glycerone phosphate + NADPH + H+ (R05680, EC 1.1.1.261). Catalysed by glycerol-1-phosphate dehydrogenase [NAD(P)+]: AB8735_30380.
* sn-Glycerol 3-phosphate <=> Glycerone phosphate. sn-Glycerol 3-phosphate + NADP+ <=> Glycerone phosphate + NADPH + H+ (R00844, EC 1.1.1.94). Catalysed by glycerol-3-phosphate dehydrogenase (NAD(P)+): AB8735_26770.
* sn-Glycerol 3-phosphate <=> Glycerone phosphate. sn-Glycerol 3-phosphate + FAD <=> Glycerone phosphate + FADH2 (R00848, EC 1.1.5.3). Catalysed by glycerol-3-phosphate dehydrogenase: AB8735_09115, AB8735_17145.
* Phosphatidylethanolamine => Ethanolamine phosphate + 1,2-Diacyl-sn-glycerol. Phosphatidylethanolamine + H2O <=> 1,2-Diacyl-sn-glycerol + Ethanolamine phosphate (R02052, EC 3.1.4.3). Catalysed by phospholipase C: AB8735_00730, AB8735_18160, AB8735_28625, AB8735_32080.
* sn-Glycero-3-phosphoethanolamine => Ethanolamine + sn-Glycerol 3-phosphate. sn-Glycero-3-phosphoethanolamine + H2O <=> Ethanolamine + sn-Glycerol 3-phosphate (R01470, EC 3.1.4.46). Catalysed by glycerophosphoryl diester phosphodiesterase: AB8735_08525, AB8735_10525, AB8735_20010, AB8735_27115.
* CDP-diacylglycerol => Phosphatidylglycerophosphate. CDP-diacylglycerol + sn-Glycerol 3-phosphate <=> CMP + Phosphatidylglycerophosphate (R01801, EC 2.7.8.5). Catalysed by CDP-diacylglycerol---glycerol-3-phosphate 3-phosphatidyltransferase: pgsA (AB8735_27485).
* Phosphatidylglycerol => 1,2-Diacyl-sn-glycerol + 1,2-Diacyl-sn-glycerol. Phosphatidylglycerol + H2O <=> 1,2-Diacyl-sn-glycerol + sn-Glycerol 3-phosphate (R02027, EC 3.1.4.3). Catalysed by phospholipase C: AB8735_00730, AB8735_18160, AB8735_28625, AB8735_32080.
* CDP-diacylglycerol + Phosphatidylglycerol => Cardiolipin. Phosphatidylglycerol + CDP-diacylglycerol <=> Cardiolipin + CMP (R02030, EC 2.7.8.41). Catalysed by cardiolipin synthase (CMP-forming): AB8735_07460.

Modules complete in this genome:
* Phosphatidylethanolamine (PE) biosynthesis, PA => PS => PE (M00093)
